LOC103833171 targets (part 3 of 8)
Brassica rapa, PlantRegMap

Genes with the motif in their promoter, continued:
LOC103849373 LOC103832973 LOC103834826 LOC103855758 LOC103846222 LOC103844771 LOC103843252 LOC103842126 LOC103838196 LOC103854237 LOC103836238 LOC103850056 LOC103866461 LOC103829680 LOC103845480 LOC103855691 LOC103852290 LOC103871546 LOC103842063 LOC103866769 LOC103854115 LOC103842462 LOC103835393 LOC103842733 LOC103870713
LOC103863699 LOC103832709 LOC103865899 LOC103857927 LOC103855496 LOC103835831 LOC103858232 LOC103855796 LOC103863730 LOC103864213 LOC103832439 LOC103847677 LOC103851974 LOC103858447 LOC103856451 LOC103853024 LOC103833674 LOC103855433 LOC103859491 LOC103846176 LOC103857838 LOC103871503 LOC103828733 LOC103847218 LOC103851975
LOC103869447 LOC103858434 LOC103831166 LOC103846943 LOC103853535 LOC103863822 LOC103827996 LOC103842588 LOC103836862 LOC103854349 LOC103841491 LOC103865520 LOC103871745 LOC103856916 LOC103869049 LOC103837963 LOC103850437 LOC103844508 LOC103837181 LOC103871320 LOC103849522 LOC103847383 LOC103835208 LOC103837999 LOC103862814
LOC103859342 LOC103837694 LOC103836027 LOC103834884 LOC103830840 LOC103868080 LOC103837378 LOC103870388 LOC103865459 LOC103871238 LOC103852707 LOC103835238 LOC103845130 LOC103847455 LOC103875164 LOC103871723 LOC103850110 LOC103847443 LOC103856325 LOC103861611 LOC103865761 LOC103862009 LOC103838521 LOC103843112 LOC103861583
LOC103851480 LOC103855107 LOC103857560 LOC103847438 LOC103846530 LOC103874457 LOC103861388 LOC103834290 LOC103842097 LOC103849592 LOC103845704 LOC103855543 LOC103842487 LOC103859086 LOC103844704 LOC103839543 LOC103864390 LOC103829758 LOC103860999 LOC103829771 LOC103837298 LOC103870820 LOC103849115 LOC103834029 LOC103848065
LOC103858667 LOC103871878 LOC103841190 LOC103875010 LOC103856479 LOC103831061 LOC103864521 LOC103869384 LOC103858502 LOC103841345 LOC103832506 LOC103836179 LOC103831971 LOC103860849 LOC103859262 LOC103831090 LOC103857436 LOC103850140 LOC103862424 LOC103863352 LOC103843074 LOC103835183 LOC103846221 LOC103842672 LOC103864902
LOC103869368 LOC103848625 LOC103829461 LOC103838440 LOC103867849 LOC103846733 LOC103854881 LOC103841913 LOC103829323 LOC103863442 LOC103868788 LOC103833751 LOC103868286 LOC103831914 LOC103831007 LOC103837067 LOC103863984 LOC103852519 LOC103860143 LOC103839901 LOC103859602 LOC103874001 LOC103873209 LOC103847643 LOC103827640
LOC103867421 LOC103861032 LOC103828072 LOC103870155 LOC103839291 LOC103871385 LOC103828901 LOC103836880 LOC103831957 LOC103865340 LOC103862607 LOC103830506 LOC103846259 LOC103837822 LOC103847039 LOC103874540 LOC103857906 LOC103850867 LOC103829182 LOC103850774 LOC103874889 LOC103833012 LOC103865678 LOC103851700 LOC103837869
LOC103829392 LOC103852023 LOC103834465 LOC103832690 LOC103871118 LOC103875426 LOC103847917 LOC103848066 LOC103859073 LOC103829366 LOC103864325 LOC103855290 LOC103843660 LOC103863454 LOC103862634 LOC103846106 LOC103860868 LOC103871908 LOC103862654 LOC103845156 LOC103869821 LOC103840710 LOC103835445 LOC103831388 LOC103831562
LOC103841056 LOC103829794 LOC103843531 LOC103832675 LOC103858415 LOC103866296 LOC103850714 LOC103854209 LOC103870493 LOC103862872 LOC103847137 LOC103860337 LOC103855967 LOC103867061 LOC103855999 LOC103833189 LOC103872295 LOC103849773 LOC103847660 LOC103867033 LOC103833027 LOC103864795 LOC103864901 LOC103837157 LOC103830307
LOC103842978 LOC103840537 LOC103866766 LOC103853799 LOC103870223 LOC103828509 LOC103856778 LOC103848067 LOC103842134 LOC103838062 LOC103863665 LOC103867755 LOC103839661 LOC103862735 LOC103873653 LOC103851073 LOC103863190 LOC103827913 LOC103844161 LOC103830731 LOC103829409 LOC103837343 LOC103852627 LOC103841593 LOC103832991
LOC103837122 LOC103829155 LOC103856701 LOC103846521 LOC103858896 LOC103862061 LOC103867307 LOC103834742 LOC103868070 LOC103852651 LOC103829597 LOC103843313 LOC103832972 LOC103842147 LOC103873424 LOC103873098 LOC103845150 LOC103873735 LOC103854735 LOC103846539 LOC103871307 LOC103842354 LOC103867286 LOC103859171 LOC103830163
LOC103858889 LOC103837036 LOC103836353 LOC103849551 LOC103853040 LOC103837549 LOC103870717 LOC103828742 LOC103830643 LOC103868993 LOC103837114 LOC103867716 LOC103838011 LOC103829360 LOC103829654 LOC103830531 LOC103870757 LOC103860163 LOC103851583 LOC103873196 LOC103849114 TRNAQ-CUG LOC103870787 LOC103864198 LOC103850845
LOC103845139 LOC103840523 LOC103838164 LOC103873433 LOC103835255 LOC103847038 LOC103860038 LOC103836999 LOC103870364 LOC103853547 LOC103838371 LOC103856480 LOC103864935 LOC103863083 LOC103859075 LOC103872453 LOC103861673 LOC103855140 LOC103869567 LOC103833924 LOC103831752 LOC103871853 LOC103859807 LOC103846868 LOC103841782
LOC103844834 LOC103851195 LOC103831694 LOC103857335 LOC103850746 LOC103871115 LOC103863879 LOC103863595 LOC103861252 LOC103832328 LOC103845946 LOC103852475 LOC103846383 LOC103861196 LOC103863211 LOC103841016 LOC103843350 LOC103849710 LOC103829941 LOC103863041 LOC103862006 LOC103858926 LOC103843081 LOC103865630 LOC103835782
LOC103842858 LOC103845055 LOC103858747 LOC103865834 LOC103857349 LOC103862524 LOC103847030 LOC103850606 LOC103848963 LOC103829172 LOC103829464 LOC103844814 LOC103847322 LOC103837030 LOC103846545 LOC103857670 LOC103842643 LOC103861759 LOC103860228 LOC103833013 LOC103835207 LOC103840950 LOC103869400 LOC103835378 LOC103834832
LOC103838994 LOC103870583 LOC103865360 LOC103857438 LOC103847190 LOC103839545 LOC103867729 LOC103868890 LOC103866551 LOC103851121 LOC103829564 LOC103868744 LOC103847139 LOC103864906 LOC103850371 LOC103866419 LOC103834831 LOC103844853 LOC103861605 LOC103842651 LOC103834798 LOC103868305 LOC103875182 LOC103847508 LOC103869377
LOC103859647 LOC103828643 LOC103849958 LOC103854710 LOC103869739 LOC103830179 LOC103867987 LOC103850281 LOC103848920 LOC103849750 LOC103849211 LOC103833528 LOC103841511 LOC103867897 LOC103861161 LOC103830926 LOC103827567 LOC103830951 LOC103853399 LOC103848472 LOC103832433 LOC103841402 LOC103863239 LOC103861360 LOC103844906
LOC103853094 LOC103848319 LOC103849116 LOC103852010 LOC103840802 LOC103873520 LOC103844099 LOC103857985 LOC103863921 LOC103834711 LOC103849869 LOC103851254 LOC103828486 LOC103848182 LOC103868011 LOC103835742 LOC103827555 LOC103853818 LOC103833163 LOC103864471 LOC103861309 LOC103846447 LOC103871287 LOC103873134 LOC103832674
LOC103833858 LOC103837993 LOC103862549 LOC103840302 LOC103829340 LOC103857187 LOC103838993 LOC103870754 LOC103834676 LOC103828831 LOC103843333 LOC103828155 LOC103834945 LOC103836761 LOC103874524 LOC103839762 LOC103838151 LOC103855133 LOC103870222 LOC103835088 LOC103845184 LOC103857685 LOC103869903 LOC103871399 LOC103851991
LOC103872121 LOC103860455 LOC103827580 LOC103852492 LOC103857307 LOC103854952 LOC103862402 LOC103863543 LOC103828019 LOC103858769 LOC103872462 LOC103863115 LOC103853778 LOC103839385 LOC103843941 LOC103852470 LOC103855495 LOC103864124 LOC103829033 LOC103840721 LOC103868181 LOC103833042 LOC103863482 LOC103866300 LOC103857341
LOC103850931 LOC103843161 LOC103854628 LOC103871690 LOC103868533 LOC103837147 LOC103852219 LOC103870709 LOC103849578 LOC103866368 LOC103846416 LOC103860365 LOC103867214 LOC103842481 LOC103840261 LOC103831043 LOC103841701 LOC103875398 LOC103842941 LOC103828062 LOC103856429 LOC103870676 LOC103844641 LOC103842971 LOC103874756
LOC103847792 LOC103859304 LOC103835097 LOC103857784 LOC103829364 LOC103828734 LOC103835185 LOC103866380 LOC103856727 LOC103850173 LOC103873493 LOC103866197 LOC103832695 LOC103857258 LOC103833066 LOC103827609 LOC103851407 LOC103850643 LOC103834673 LOC103859850 LOC103872579 LOC103870230 LOC103841861 LOC103859136 LOC103850790
LOC103860592 LOC103865849 LOC103859784 LOC103851320 LOC103842532 LOC103864356 LOC103841606 LOC103835629 LOC103829752 LOC103857563 LOC103864678 LOC103855713 LOC103861042 LOC103829205 LOC103869115 LOC103837192 LOC103843992 LOC103856181 LOC103851997 LOC103869142 LOC103864315 LOC103853576 LOC103855887 LOC103861989 LOC103834864
LOC103856737 LOC103854519 LOC103853846 LOC103865463 LOC103834854 LOC103830810 LOC103855207 LOC103831939 LOC103831093 LOC103862710 LOC103845133 LOC103874581 LOC103844526 LOC103842214 LOC103869140 LOC103846290 LOC103850676 LOC103837749 LOC103865325 LOC103830401 LOC103845161 LOC103853963 MIR5713 LOC103834175 LOC103867467
LOC103865064 LOC103851695 LOC103828757 LOC103872389 LOC103853185 LOC103840621 LOC103844275 LOC103841561 LOC103867920 LOC103842704 LOC103867850 LOC103850289 LOC103838532 LOC103846790 LOC103851838 LOC103838121 LOC103855581 LOC103862389 LOC103827503 LOC103849054 LOC103840226 LOC103829012 LOC103845607 LOC103830025 LOC103863349
LOC103856359 LOC103875285 LOC103847647 LOC103837142 LOC103853258 LOC103842161 LOC103830310 LOC103839982 LOC103830596 LOC103867008 LOC103848567 LOC103837012 LOC103874278 LOC103852643 LOC103864444 LOC103857575 LOC103844040 LOC103844972 LOC103854131 LOC103846624 LOC103838405 LOC103851763 LOC103843312 LOC103850006 LOC103840431
LOC103844552 LOC103854099 LOC103868480 LOC103841783 LOC103846674 LOC103853211 LOC103846411 LOC103837430 LOC103841424 LOC103854219 LOC103842783 LOC103867482 LOC103840559 LOC103867615 LOC103859490 LOC103873690 LOC103828498 LOC103870558 LOC103829422 LOC103851059 LOC103865228 LOC103854389 LOC103873114 LOC103847414 LOC103834568
LOC103830798 LOC103845310 LOC103833990 LOC103845205 LOC103874964 LOC103834370 LOC103866758 LOC103835968 LOC103841264 LOC103833568 LOC103854447 LOC103869421 LOC103859227 LOC103874266 LOC103827625 LOC103844661 LOC103844553 LOC103862309 LOC103849348 LOC103847201 LOC103829006 LOC103873136 LOC103827894 LOC103850216 LOC103861350
LOC103863607 LOC103861684 LOC103860242 LOC103845036 LOC103860670 LOC103848840 LOC103846295 LOC103828822 LOC103860770 LOC103828098 LOC103842315 LOC103852375 LOC103847049 LOC103841537 LOC103857745 LOC103829634 LOC103857018 LOC103832018 LOC103829960 LOC103867331 LOC103867375 LOC103828198 LOC103862154 LOC103867647 LOC103827900
LOC103869160 LOC103829751 LOC103831295 LOC103852785 LOC103863673 LOC103867477 LOC103828277 LOC103871036 LOC103833695 LOC103868527 LOC103858273 LOC103871915 LOC103865755 LOC103865733 LOC103843809 LOC103857434 LOC103854079 LOC103858071 LOC103857709 LOC103836752 LOC103869982 LOC103857696 LOC103853931 LOC103854338 LOC103837890
LOC103864019 LOC103833623 LOC103831733 LOC103870498 LOC103857290 LOC103855152 LOC103861310 LOC103858219 LOC103847170 LOC103858765 LOC103853844 LOC103872991 LOC103857689 LOC103850582 LOC103832845 LOC103854981 LOC103853900 LOC103851186 LOC103863807 LOC103875310 LOC103864974 LOC103841303 LOC103867087 LOC103864081 LOC103849562
LOC103832494 LOC103837242 LOC103869118 LOC103865382 LOC103871834 LOC103835385 LOC103866825 LOC103831701 LOC103855203 LOC103838447 LOC103841500 LOC103843747 LOC103855469 LOC103831969 LOC103855501 LOC103859548 LOC103832562 LOC103850430 LOC103839758 LOC103867267 LOC103866603 LOC103855839 LOC103835462 LOC103838221 LOC103836618
LOC103868935 LOC103870782 LOC103833395 LOC103863105 LOC103832639 LOC103849062 LOC103850475 LOC103840043 LOC103866738 LOC103830775 LOC103854160 LOC103838563 LOC103858304 LOC103856305 LOC103832229 LOC103858443 LOC103852241 LOC103859496 LOC103851728 LOC103849718 LOC103840989 LOC103857952 LOC103851734 LOC103860315 LOC103873234
LOC103832241 LOC103851147 LOC103861521 LOC103842938 LOC103855009 LOC103875168 LOC103837725 LOC103861877 LOC103871334 LOC103836865 LOC103859550 LOC103863029 LOC103837322 LOC103868133 LOC103870423 LOC103861814 LOC103866472 LOC103854970 LOC103852964 LOC103851981 LOC103850826 LOC103843737 LOC103866240 LOC103874250 LOC103863999
LOC103850048 LOC103828167 LOC103841907 LOC103829686 LOC103857172 LOC103865806 LOC103839187 LOC103871702 LOC103839112 LOC103871613 LOC103865978 LOC103859505 LOC103830253 LOC103850656 LOC103860659 LOC103828594 LOC103874559 LOC103837360 LOC103874404 LOC103838417 LOC103869322 LOC103848348 LOC103861322 LOC103869380 LOC103849154
LOC103861647 LOC103859829 LOC103874099 LOC103833686 LOC103867391 LOC103833041 LOC103841365 LOC103865469 LOC103841732 LOC103862719 LOC103848977 LOC103832957 LOC103862087 LOC103873942 LOC103828699 LOC103843213 LOC103874180 LOC103861332 LOC103836205 LOC103832472 LOC103856316 LOC103827927 LOC103863818 LOC103856450 LOC103865732
LOC103868222 LOC103873516 LOC103847538 LOC103869669 LOC103835690 LOC103836609 LOC103862923 LOC103865378 LOC103841793 LOC103845026 LOC103840518 LOC103872776 LOC103869094 LOC103837888 LOC103870781 LOC103845691 LOC103850005 LOC103859688 LOC103828756 LOC103849907 LOC103846985 LOC103834145 LOC103848549 LOC103853820 LOC103835321
LOC103852583 LOC103866727 LOC103874514 LOC103846621 LOC103836951 LOC103836003 LOC103828144 LOC103859315 LOC103863572 LOC103840074 LOC103856070 LOC103858697 LOC103842181 LOC103867947 LOC103846606 LOC103832242 LOC103841641 LOC103832405 LOC103862789 LOC103836543 LOC103868122 LOC103855454 LOC103851569 LOC103850494 LOC103830843
LOC103855475 LOC103832590 LOC103870206 LOC103869187 LOC103854900 LOC103838152 LOC103843825 LOC103868710 LOC103835186 LOC103840676 LOC103844253 LOC103862747 LOC103834781 LOC103856913 LOC103874395 LOC103861892 LOC103833398 LOC103869966 LOC103830510 LOC103837219 LOC103866102 LOC103868388 LOC103873204 LOC103851418 LOC103831062
LOC103860475 LOC103839858 LOC103867207 LOC103853188 LOC103832587 LOC103871592 LOC103852332 LOC103842033 LOC103840628 LOC103857388 LOC103840282 LOC103861246 LOC103829505 LOC103853553 LOC103833083 LOC103867287 LOC103847506 LOC103858706 TRNAT-CGU LOC103843105 LOC103842560 LOC103868212 LOC103857225 LOC103869624 LOC103851581
LOC103835589 LOC103828610 LOC103840438 LOC103853282 LOC103855940 LOC103859557 LOC103841145 LOC103843481 LOC103851652 LOC103860319 LOC103870770 LOC103867088 LOC103848771 LOC103868387 LOC103841764 LOC103854070 LOC103861961 LOC103864838 LOC103859990 LOC103866184 LOC103846044 LOC103849665 LOC103830318 LOC103850863 LOC103840011
LOC103860792 LOC103865455 LOC103829169 LOC103838929 LOC103855591 LOC103852024 LOC103853987 LOC103854182 LOC103846276 LOC103872056 LOC103862202 LOC103846308 LOC103858327 LOC103861540 LOC103850838 LOC103834191 LOC103846328 LOC103851215 LOC103863279 LOC103864173 LOC103829174 LOC103831005 LOC103866834 LOC103850843 LOC103837464
LOC103839370 LOC103851904 LOC103844566 LOC103852944 LOC103873336 LOC103845131 LOC103856739 LOC103860591 LOC103846137 LOC103855384 LOC103853038 LOC103838274 LOC103829451 LOC103837278 LOC103848944 LOC103855332 LOC103853546 LOC103833673 LOC103852018 LOC103851406 LOC103865126 LOC103848907 LOC103873125 LOC103865379 LOC103863370
LOC103858696 LOC103871580 LOC103830925 LOC103842199 LOC103835227 LOC103857150 LOC103852602 LOC103843478 LOC103861293 LOC103831058 LOC103842150 LOC103871439 LOC103855841 LOC103868199 LOC103840934 LOC103869899 LOC103871783 LOC103872823 LOC103837472 LOC103875201 LOC103866431 LOC103850247 LOC103845872 LOC103869801 LOC103857482
LOC103838686 LOC103863447 LOC103834000 LOC103830660 LOC103871344 LOC103839592 LOC103844643 LOC103849537 LOC103851383 LOC103845708 LOC103863302 LOC103854705 LOC103843685 LOC103865884 LOC103861085 LOC103847122 LOC103846800 LOC103854529 LOC103832912 LOC103874569 LOC103853115 LOC103850096 LOC103854972 LOC103841380 LOC103857508
LOC103249152 LOC103844093 LOC103856112 LOC103828782 LOC103841219 LOC103854136 LOC103872455 LOC103830002 LOC103835662 LOC103846479 LOC103854926 LOC103855287 LOC103853867 LOC103836249 LOC103865625 LOC103852724 LOC103849786 LOC103832346 LOC103874560 LOC103834791 LOC103863435 LOC103859916 LOC103834879 LOC103871599 LOC103841757
LOC103846272 LOC103848932 LOC103830734 LOC103832614 LOC103836166 LOC103864744 LOC103845165 LOC103854941 LOC103831828 LOC103839981 LOC103863348 LOC103831077 LOC103859417 LOC103834447 LOC103828688 LOC103828727 LOC103851654 LOC103852421 LOC103834192 LOC103829284 LOC103844524 LOC103829560 LOC103847407 LOC103836139 LOC103830733
LOC103874772 LOC103843130 LOC103871791 LOC103871556 LOC103837138 LOC103833826 LOC103870037 LOC103865095 LOC103844300 LOC103847094 LOC103840622 LOC103859372 LOC103841556 LOC103865001 LOC103833591 LOC103851051 LOC103831626 LOC103834507 LOC103869124 LOC103853456 LOC103836782 LOC103828848 LOC103875005 LOC103864812 LOC103841688
LOC103850973 LOC103865003 LOC103861822 LOC103839476 LOC103836177 LOC103866022 LOC103871963 LOC103866714 LOC103847911 LOC103830936 LOC103870191 LOC103843533 LOC103839782 LOC103873958 LOC103864055 LOC103830023 LOC103872648 LOC103848170 LOC103844712 LOC103844576 LOC103834044 LOC103843148 LOC103851629 LOC103829128 LOC103834396
LOC103859797 LOC103833010 LOC103857488 LOC103868964 LOC103847919 LOC103829917 LOC103835220 LOC103870255 LOC103847916 LOC103839404 LOC103838884 LOC103862640 LOC103850397 LOC103852811 LOC103828246 LOC103855459 LOC103838839 LOC103827800 LOC103837240 LOC103858778 LOC103861906 LOC103862117 LOC103868112 LOC103871794 LOC103836660
LOC103847719 LOC103835905 LOC103831492 LOC103857573 LOC103857355 LOC103848001 LOC103873636 LOC103872871 LOC103846218 LOC103871113 LOC103832367 LOC103849859 LOC103875074 LOC103872388 LOC103839573 LOC103839318 LOC103854894 LOC103873967 LOC103839188 LOC103835876 LOC103857259 LOC103846931 LOC103844064 LOC103851890 LOC103853923
LOC103842323 LOC103832832 LOC103858292 LOC103831885 LOC103865284 LOC103861536 LOC103867353 LOC103860283 LOC103832588 LOC103830354 LOC103833142 LOC103842227 LOC103862235 LOC103859328 LOC103844694 LOC103842182 LOC103830465 LOC103851037 LOC103847994 LOC103844713 LOC103829661 LOC103852924 LOC103853552 LOC103839345 LOC103864052
LOC103841613 LOC103870663 LOC103831441 LOC103859735 LOC103844079 LOC103860852 LOC103862686 LOC103857368 LOC103871426 LOC103838877 LOC103856769 LOC103832953 LOC103859847 LOC103866762 LOC103847250 LOC103874110 LOC103875368 LOC103835867 LOC103861723 LOC103855828 LOC103844770 LOC103854649 LOC103865846 LOC103856724 LOC103831565
LOC103839975 LOC103853339 LOC103850280 LOC103868863 LOC103845326 LOC103852833 LOC103847230 LOC103852500 LOC103866867 LOC103851853 LOC103857846 LOC103873512 LOC103860942 LOC103872681 LOC103831097 LOC103853930 LOC103841475 LOC103842697 LOC103863675 LOC103831287 LOC103833883 LOC103853813 LOC103872722 LOC103859105 LOC103855642
LOC103874327 LOC103855250 LOC103869225 LOC103860178 LOC103873235 LOC103854757 LOC103843430 LOC103858974 LOC103847933 LOC103831792 LOC103831282 LOC103842958 LOC103841805 LOC103827534 LOC103850595 LOC103848775 LOC103868376 TRNAE-CUC LOC103872277 LOC103867794 LOC103842953 LOC103842547 LOC103870542 LOC103845579 LOC103836802
LOC103841158 LOC103852748 LOC103849912 LOC103864461 MIR5717 LOC103852945 LOC103866006 LOC103843669 LOC103843621 LOC103861503 LOC103850957 LOC103866315 LOC103863400 LOC103853165 LOC103842860 LOC103856506 LOC103853619 LOC103837889 LOC103858124 LOC103871079 LOC103847342 LOC103846937 LOC103864804 LOC103837283 LOC103832556
LOC103846092 LOC103868189 LOC103853942 LOC103836380 LOC103874421 LOC103853757 LOC103841443 LOC103864746 LOC103849994 LOC103870919 LOC103832305 LOC103843337 LOC103830172 LOC103838726 LOC103869280 LOC103831824 LOC103831864 LOC103846905 LOC103857318 LOC103830390 LOC103857693 LOC103872478 LOC103848130 LOC103854045 LOC103868939
LOC103846529 LOC103871947 LOC103839135 LOC103853724 LOC103861799 LOC103845624 LOC103872328 LOC103843615 LOC103828529 LOC103833092 LOC103865698 LOC103874212 LOC103846117 LOC103856287 LOC103867754 LOC103855558 LOC103835457 LOC103843203 LOC103861947 LOC103830162 LOC103844017 LOC103857538 LOC103862207 LOC103831991 LOC103840212
LOC103830124 LOC103839029 LOC103864295 LOC103855838 LOC103834252 LOC103828188 LOC103829458 LOC103864454 LOC103853878 LOC103838397 LOC103843634 LOC103850907 LOC103862182 LOC103871940 LOC103869467 LOC103854672 LOC103842361 LOC103851092 LOC103854035 LOC103827574 LOC103838208 LOC103844352 LOC103853009 LOC103862718 LOC103844456
LOC103835914 LOC103835250 LOC103837372 LOC103866718 LOC103846748 TRNAT-UGU LOC103828366 LOC103852747 LOC103832693 LOC103835232 LOC103847743 LOC103870128 LOC103873001 LOC103849816 LOC103848404 LOC103859375 LOC103841707 LOC103841562 LOC103874827 LOC103846760 LOC103857221 LOC103870094 LOC103839114 LOC103845209 LOC103853379
LOC103874627 LOC103838177 LOC103859777 LOC103867302 LOC103858449 LOC103841448 LOC103838977 LOC103861354 LOC103853647 LOC103846448 LOC103868886 LOC103845303 LOC103831281 LOC103870819 LOC103839559 LOC103842156 LOC103860493 LOC103840840 LOC103861537 LOC103875456 LOC103868451 LOC103872104 LOC103828438 LOC103867525 LOC103861769
LOC103853027 LOC103847576 LOC103834390 LOC103840738 LOC103859278 LOC103833703 LOC103827923 LOC103834659 LOC103856347 LOC103864949 TRNAY-GUA LOC103840157 LOC103865892 LOC103867462 LOC103828082 LOC103867266 LOC103838406 LOC103839569 LOC103854473 LOC103829918 LOC103865427 LOC103864304 LOC103836734 LOC103854439 LOC103874365
LOC103831727 LOC103831606 LOC103834100 LOC103827742 LOC103872971 LOC103853566 LOC103867523 LOC103832827 LOC103865946 LOC103874456 LOC103858202 LOC103854806 LOC103836518 LOC103836303 LOC103833424 LOC103845409 LOC103830011 LOC103864133 LOC103838402 LOC103862505 LOC103844960 LOC103855165 LOC103838080 LOC103872886 LOC103875031
LOC103837870 LOC103864497 LOC103865308 LOC103875037 LOC103828282 LOC103873832 LOC103850622 LOC103866711 LOC103830031 LOC103859953 LOC103839583 LOC103852202 LOC103867150 LOC103836812 LOC103874955 LOC103852147 LOC103833717 LOC103871522 LOC103874927 LOC103857642 LOC103832441 LOC103869106 LOC103871371 LOC103859411 LOC103828096
LOC103840219 LOC103871275 LOC103846587 LOC103835365 LOC103829576 LOC103848922 LOC103856995 LOC103872845 LOC103869018 LOC103873059 LOC103839039 LOC103867112 LOC103835767 LOC103831719 LOC103874026 LOC103833359 LOC103829022 LOC103874880 LOC103864108 LOC103830569 LOC103861556 LOC103871341 LOC103869992 LOC103874076 LOC103853075
LOC103868850 LOC103853714 LOC103870835 LOC103873362 LOC103833473 LOC103859796 LOC103848515 LOC103852766 LOC103842843 LOC103868457 LOC103855671 LOC103832964 LOC103871177 LOC103855371 LOC103855343 LOC103841054 LOC103869432 LOC103844018 LOC103838573 LOC103842668 LOC103862811 LOC103844543 LOC103872364 LOC103839251 LOC103839628
LOC103868348 LOC103832073 LOC103828216 LOC103874687 LOC103861708 LOC103840895 LOC103866544 LOC103854791 LOC103852163 LOC103829348 LOC103847324 LOC103839028 LOC103856468 LOC103835778 LOC103848419 LOC103857998 LOC103857204 LOC103866288 LOC103863972 LOC103848573 LOC103861008 LOC103842498 LOC103867189 LOC103843231 LOC103847877
LOC103838794 LOC103872933 LOC103856783 LOC103837234 LOC103856504 LOC103846611 LOC103836204 LOC103829914 LOC103845599 LOC103850604 LOC103858661 LOC103860435 LOC103855963 LOC103863537 LOC103837865 LOC103838988 LOC103840509 LOC103832736 LOC103830806 LOC103873783 LOC103871857 LOC103855174 LOC103845970 LOC103846997 LOC103833011
LOC103867888 LOC103835763 LOC103862234 LOC103850398 LOC103853789 LOC103851368 LOC103835453 TRNAL-UAG LOC103851528 LOC103846349 LOC103866595 LOC103866600 LOC103858117 LOC103843316 LOC103831663 LOC103839356 LOC103851860 LOC103833985 LOC103838874 LOC103871346 LOC103857159 LOC103861361 LOC103873111 LOC103835483 LOC103844673
LOC103843214 LOC103869308 LOC103853794 LOC103829709 LOC103837667 LOC103870468 LOC103873966 LOC103875449 LOC103853774 LOC103862625 LOC103853063 LOC103850877 LOC103830278 LOC103837944 LOC103856392 LOC103869127 LOC103841680 LOC103862703 LOC103855923 LOC103844816 LOC103868853 LOC103856079 LOC103830078 LOC103860042 LOC103830973
LOC103873594 LOC103836683 LOC103832593 LOC103831199 LOC103862900 LOC103859533 LOC103841230 LOC103865977 LOC103861321 LOC103833302 LOC103847462 LOC103830393 LOC103855525 LOC103850851 LOC103865925 LOC103856997 LOC103864143 LOC103842578 LOC103867081 LOC103864378 LOC103850575 LOC103871699 LOC103839854 LOC103849528 LOC103868317
LOC103854022 LOC103862396 LOC103836886 LOC103872093 LOC103833196 LOC103849350 LOC103831128 LOC103846707 LOC103854601 LOC103844190 LOC103849501 LOC103863024 LOC103837421 LOC103861195 LOC103862847 LOC103845464 LOC103831376 LOC103830095 LOC103834285 LOC103865096 LOC103839378 LOC103836781 LOC103868709 LOC103833500 LOC103842542
LOC103857810 LOC103861093 LOC103873786 LOC103832077 LOC103874545 LOC103860430 LOC103838276 LOC103871694 LOC103858602 LOC103858961 LOC103842731 LOC103829333 LOC103862661 LOC103836271 LOC103855980 LOC103854307 LOC103846829 LOC103867804 LOC103840901 LOC103833311 LOC103860581 LOC103845459 LOC103831926 LOC103829811 LOC103853933
LOC103854308 LOC103842994 LOC103836122 LOC103837556 LOC103850145 LOC103843437 LOC103838992 LOC103865093 LOC103855099 LOC103850861 LOC103829031 LOC103830858 LOC103848491 LOC103873092 TRNAP-CGG LOC103853074 LOC103873635 LOC103872879 LOC103839207 LOC103866433 LOC103867278 LOC103834359 LOC103827687 LOC103828833 LOC103849526
LOC103851403 LOC103862784 LOC103871303 LOC103856846 LOC103870711 LOC103864861 LOC103851575 LOC103830651 LOC103844081 LOC103836875 LOC103845831 LOC103856789 LOC103833642 LOC103863905 LOC103836060 LOC103873897 LOC103860676 LOC103859460 LOC103858493 LOC103835817 LOC103872709 LOC103870100 LOC103865860 LOC103847419 LOC103832076
LOC103843781 LOC103853273 LOC103833326 LOC103867123 LOC103862192 LOC103848346 LOC103834661 LOC103831797 LOC103851393 LOC103861488 LOC103867910 LOC103855291 LOC103873227 LOC103831311 LOC103864349 LOC103857518 LOC103848282 LOC103863624 LOC103857735 LOC103851851 LOC103865844 LOC103872917 MIR5711 LOC103869128 LOC103866254
LOC103846723 LOC103841985 LOC103840528 LOC103872515 LOC103863591 LOC103838674 LOC103864217 LOC103831308 LOC103856043 LOC103864501 LOC103842720 LOC103827746 LOC103834139 LOC103868666 LOC103839899 LOC103868372 LOC103855267 LOC103864361 LOC103840634 LOC103836568 LOC103863212 LOC103863891 LOC103834804 LOC103872193 LOC103860364
LOC103866103 LOC103864433 LOC103840585 LOC103851526 LOC103861478 LOC103835066 LOC103846504 LOC103857509 LOC103839608 LOC103850105 LOC103866252 LOC103861420 LOC103829244 LOC103873219 LOC103853979 LOC103868432 LOC103864918 LOC103832210 LOC103832429 LOC103861155 LOC103830853 LOC103851039 LOC103834249 LOC103871993 LOC103860478
LOC103853885 LOC103861363 LOC103828220 LOC103844265 LOC103843519 LOC103857875 LOC103837225 LOC103871168 LOC103859488 LOC103855717 LOC103857493 LOC103854176 LOC103832447 LOC103849791 LOC103849810 LOC103840297 LOC103830005 LOC103851510 LOC103835492 LOC103870618 LOC103845631 LOC103834788 LOC103835330 LOC103858020 LOC103831683
LOC103867697 LOC103833998 LOC103828784 LOC103862783 LOC103864015 LOC103846026 LOC103872661 LOC103847700 LOC103844798 MIR172A LOC103865799 LOC103870597 LOC103874953 LOC103863721 LOC103867986 LOC103836393 LOC103849462 LOC103859489 LOC103835600 LOC103859178 LOC103829193 LOC103848618 LOC103833508 LOC103844168 LOC103830059
